MapMan bin: External stimuli response > pathogen > defense mechanisms
Species: Punica granatum
Database: MapMan bin assignment (PLAZA 5.0)
Identifier: 26.9.3
Parent bin: External stimuli response > pathogen
Child terms with annotated genes: External stimuli response > pathogen > defense mechanisms > systemic acquired resistance (SAR) (33); External stimuli response > pathogen > defense mechanisms > defensin activities (5); External stimuli response > pathogen > defense mechanisms > WRKY33-dependent plant immunity (6); External stimuli response > pathogen > defense mechanisms > pathogen polygalacturonase inhibitor (PGIP) (5)

External stimuli response > pathogen > defense mechanisms > systemic acquired resistance (SAR) (33):
- PGR042G0104
- PGR142G0816
- PGR042G1248
- PGR044G1217
- PGR042G2241
- PGR031G1790
- PGR031G3265
- PGR102G0973
- PGR142G2080
- PGR119G1890
- PGR031G2772
- PGR083G0033
- PGR142G0819
- PGR102G1530
- PGR044G0220
- PGR142G3528
- PGR119G2427
- PGR119G1743
- PGR119G2465
- PGR042G0908
- PGR142G3674
- PGR042G3042
- PGR044G1507
- PGR102G0219
- PGR119G1879
- PGR142G1972
- PGR083G1210
- PGR042G2200
- PGR031G3431
- PGR142G0449
- PGR083G2250
- PGR044G1097
- PGR119G0670

External stimuli response > pathogen > defense mechanisms > defensin activities (5):
PGR031G0268, PGR031G2841, PGR044G0988, PGR044G1171, PGR102G0532

External stimuli response > pathogen > defense mechanisms > WRKY33-dependent plant immunity (6):
- PGR004G0279
- PGR031G0048
- PGR031G0235
- PGR031G3974
- PGR102G1030
- PGR102G1212

External stimuli response > pathogen > defense mechanisms > pathogen polygalacturonase inhibitor (PGIP) (5):
PGR004G0059 PGR004G1342 PGR004G2812 PGR004G1139 PGR004G2349
